Ciclev10000188m.g targets (part 1 of 2)
Citrus clementina, PlantRegMap

Method: promoter scan with the factor's binding motif, no further support

Genes with the motif in their promoter (1856):
Ciclev10002142m.g, Ciclev10006239m.g, Ciclev10023268m.g, Ciclev10001482m.g, Ciclev10021053m.g, Ciclev10030031m.g, Ciclev10010666m.g, Ciclev10018758m.g, Ciclev10004798m.g, Ciclev10006693m.g, Ciclev10000831m.g, Ciclev10024024m.g, Ciclev10001717m.g, Ciclev10001802m.g, Ciclev10031729m.g, Ciclev10000962m.g, Ciclev10024786m.g, Ciclev10027101m.g, Ciclev10018353m.g, Ciclev10018021m.g, Ciclev10018031m.g, Ciclev10025359m.g, Ciclev10033827m.g, Ciclev10023329m.g, Ciclev10016247m.g,
Ciclev10007249m.g, Ciclev10032878m.g, Ciclev10015468m.g, Ciclev10033774m.g, Ciclev10017260m.g, Ciclev10009000m.g, Ciclev10001454m.g, Ciclev10010072m.g, Ciclev10013922m.g, Ciclev10006876m.g, Ciclev10013841m.g, Ciclev10013238m.g, Ciclev10029087m.g, Ciclev10010738m.g, Ciclev10021101m.g, Ciclev10013005m.g, Ciclev10023020m.g, Ciclev10010749m.g, Ciclev10016385m.g, Ciclev10028245m.g, Ciclev10013919m.g, Ciclev10016161m.g, Ciclev10003486m.g, Ciclev10019912m.g, Ciclev10033961m.g,
Ciclev10033598m.g, Ciclev10023630m.g, Ciclev10003543m.g, Ciclev10015103m.g, Ciclev10005698m.g, Ciclev10004947m.g, Ciclev10021452m.g, Ciclev10024305m.g, Ciclev10018007m.g, Ciclev10004764m.g, Ciclev10006445m.g, Ciclev10029983m.g, Ciclev10006787m.g, Ciclev10016078m.g, Ciclev10020390m.g, Ciclev10004221m.g, Ciclev10033956m.g, Ciclev10024390m.g, Ciclev10012499m.g, Ciclev10027435m.g, Ciclev10018052m.g, Ciclev10021272m.g, Ciclev10017189m.g, Ciclev10017425m.g, Ciclev10006484m.g,
Ciclev10008803m.g, Ciclev10018525m.g, Ciclev10018776m.g, Ciclev10024030m.g, Ciclev10003914m.g, Ciclev10003636m.g, Ciclev10003870m.g, Ciclev10019840m.g, Ciclev10030854m.g, Ciclev10031269m.g, Ciclev10018751m.g, Ciclev10004357m.g, Ciclev10000628m.g, Ciclev10018420m.g, Ciclev10025341m.g, Ciclev10033352m.g, Ciclev10014232m.g, Ciclev10017238m.g, Ciclev10031225m.g, Ciclev10002405m.g, Ciclev10018144m.g, Ciclev10019100m.g, Ciclev10003105m.g, Ciclev10009652m.g, Ciclev10027404m.g,
Ciclev10008383m.g, Ciclev10006752m.g, Ciclev10003801m.g, Ciclev10023302m.g, Ciclev10028039m.g, Ciclev10014385m.g, Ciclev10000260m.g, Ciclev10007575m.g, Ciclev10001451m.g, Ciclev10019598m.g, Ciclev10021557m.g, Ciclev10005001m.g, Ciclev10023280m.g, Ciclev10009172m.g, Ciclev10027218m.g, Ciclev10022149m.g, Ciclev10000093m.g, Ciclev10017567m.g, Ciclev10017686m.g, Ciclev10023837m.g, Ciclev10022514m.g, Ciclev10033516m.g, Ciclev10024245m.g, Ciclev10018916m.g, Ciclev10003798m.g,
Ciclev10025262m.g, Ciclev10033416m.g, Ciclev10023818m.g, Ciclev10004337m.g, Ciclev10027835m.g, Ciclev10001509m.g, Ciclev10024100m.g, Ciclev10021853m.g, Ciclev10018989m.g, Ciclev10009099m.g, Ciclev10007151m.g, Ciclev10013615m.g, Ciclev10020600m.g, Ciclev10010234m.g, Ciclev10029517m.g, Ciclev10005907m.g, Ciclev10031756m.g, Ciclev10031700m.g, Ciclev10017589m.g, Ciclev10000515m.g, Ciclev10007280m.g, Ciclev10030904m.g, Ciclev10003679m.g, Ciclev10025492m.g, Ciclev10012173m.g,
Ciclev10008153m.g, Ciclev10012610m.g, Ciclev10007167m.g, Ciclev10023356m.g, Ciclev10004642m.g, Ciclev10015097m.g, Ciclev10008357m.g, Ciclev10003671m.g, Ciclev10027983m.g, Ciclev10004646m.g, Ciclev10004653m.g, Ciclev10004417m.g, Ciclev10015999m.g, Ciclev10014200m.g, Ciclev10028955m.g, Ciclev10004807m.g, Ciclev10033846m.g, Ciclev10005679m.g, Ciclev10023015m.g, Ciclev10011104m.g, Ciclev10001290m.g, Ciclev10026134m.g, Ciclev10024579m.g, Ciclev10004246m.g, Ciclev10025811m.g,
Ciclev10031130m.g, Ciclev10001580m.g, Ciclev10023591m.g, Ciclev10031573m.g, Ciclev10025012m.g, Ciclev10007683m.g, Ciclev10029911m.g, Ciclev10005629m.g, Ciclev10033206m.g, Ciclev10016219m.g, Ciclev10007354m.g, Ciclev10021537m.g, Ciclev10027593m.g, Ciclev10023486m.g, Ciclev10010631m.g, Ciclev10007064m.g, Ciclev10013362m.g, Ciclev10003622m.g, Ciclev10017353m.g, Ciclev10017623m.g, Ciclev10014964m.g, Ciclev10024512m.g, Ciclev10028074m.g, Ciclev10029076m.g, Ciclev10020245m.g,
Ciclev10030205m.g, Ciclev10020137m.g, Ciclev10028026m.g, Ciclev10023893m.g, Ciclev10028399m.g, Ciclev10020228m.g, Ciclev10001073m.g, Ciclev10015096m.g, Ciclev10011034m.g, Ciclev10007058m.g, Ciclev10018723m.g, Ciclev10023490m.g, Ciclev10008017m.g, Ciclev10028096m.g, Ciclev10027470m.g, Ciclev10028057m.g, Ciclev10017921m.g, Ciclev10022861m.g, Ciclev10031363m.g, Ciclev10018935m.g, Ciclev10007641m.g, Ciclev10000330m.g, Ciclev10017669m.g, Ciclev10000276m.g, Ciclev10003942m.g,
Ciclev10025029m.g, Ciclev10018957m.g, Ciclev10013012m.g, Ciclev10008128m.g, Ciclev10025727m.g, Ciclev10016943m.g, Ciclev10011035m.g, Ciclev10023728m.g, Ciclev10030244m.g, Ciclev10024188m.g, Ciclev10029508m.g, Ciclev10023235m.g, Ciclev10031521m.g, Ciclev10032260m.g, Ciclev10030373m.g, Ciclev10030728m.g, Ciclev10000337m.g, Ciclev10015216m.g, Ciclev10010059m.g, Ciclev10029807m.g, Ciclev10007950m.g, Ciclev10023962m.g, Ciclev10009649m.g, Ciclev10027264m.g, Ciclev10004215m.g,
Ciclev10033819m.g, Ciclev10021008m.g, Ciclev10024236m.g, Ciclev10023501m.g, Ciclev10007216m.g, Ciclev10017684m.g, Ciclev10006075m.g, Ciclev10001558m.g, Ciclev10031232m.g, Ciclev10001733m.g, Ciclev10006194m.g, Ciclev10023757m.g, Ciclev10027197m.g, Ciclev10011998m.g, Ciclev10022365m.g, Ciclev10027140m.g, Ciclev10017491m.g, Ciclev10029773m.g, Ciclev10027261m.g, Ciclev10021214m.g, Ciclev10024547m.g, Ciclev10029984m.g, Ciclev10031934m.g, Ciclev10014086m.g, Ciclev10026219m.g,
Ciclev10021225m.g, Ciclev10009612m.g, Ciclev10000310m.g, Ciclev10001198m.g, Ciclev10017523m.g, Ciclev10028691m.g, Ciclev10024869m.g, Ciclev10022529m.g, Ciclev10004717m.g, Ciclev10012867m.g, Ciclev10010937m.g, Ciclev10033974m.g, Ciclev10003023m.g, Ciclev10014312m.g, Ciclev10023420m.g, Ciclev10010364m.g, Ciclev10024468m.g, Ciclev10016060m.g, Ciclev10012736m.g, Ciclev10027618m.g, Ciclev10012342m.g, Ciclev10016518m.g, Ciclev10021487m.g, Ciclev10013126m.g, Ciclev10025916m.g,
Ciclev10020110m.g, Ciclev10023149m.g, Ciclev10006879m.g, Ciclev10007019m.g, Ciclev10033281m.g, Ciclev10003030m.g, Ciclev10027720m.g, Ciclev10015976m.g, Ciclev10013390m.g, Ciclev10025142m.g, Ciclev10032913m.g, Ciclev10024775m.g, Ciclev10032172m.g, Ciclev10016102m.g, Ciclev10002352m.g, Ciclev10004380m.g, Ciclev10022254m.g, Ciclev10006754m.g, Ciclev10017544m.g, Ciclev10019350m.g, Ciclev10021119m.g, Ciclev10023164m.g, Ciclev10013708m.g, Ciclev10027207m.g, Ciclev10024227m.g,
Ciclev10004888m.g, Ciclev10013334m.g, Ciclev10033998m.g, Ciclev10004153m.g, Ciclev10005743m.g, Ciclev10003448m.g, Ciclev10011697m.g, Ciclev10027195m.g, Ciclev10018330m.g, Ciclev10011770m.g, Ciclev10003985m.g, Ciclev10027312m.g, Ciclev10008271m.g, Ciclev10027684m.g, Ciclev10003797m.g, Ciclev10017705m.g, Ciclev10029363m.g, Ciclev10024187m.g, Ciclev10017079m.g, Ciclev10022379m.g, Ciclev10030504m.g, Ciclev10018134m.g, Ciclev10008825m.g, Ciclev10017858m.g, Ciclev10027553m.g,
Ciclev10020691m.g, Ciclev10007078m.g, Ciclev10023535m.g, Ciclev10032474m.g, Ciclev10006632m.g, Ciclev10006911m.g, Ciclev10024278m.g, Ciclev10020276m.g, Ciclev10032520m.g, Ciclev10020793m.g, Ciclev10015663m.g, Ciclev10007377m.g, Ciclev10021413m.g, Ciclev10019690m.g, Ciclev10004218m.g, Ciclev10009333m.g, Ciclev10033797m.g, Ciclev10030527m.g, Ciclev10023532m.g, Ciclev10012553m.g, Ciclev10002552m.g, Ciclev10012265m.g, Ciclev10025209m.g, Ciclev10008977m.g, Ciclev10018744m.g,
Ciclev10010392m.g, Ciclev10010558m.g, Ciclev10001998m.g, Ciclev10013569m.g, Ciclev10028159m.g, Ciclev10013028m.g, Ciclev10008093m.g, Ciclev10033324m.g, Ciclev10027289m.g, Ciclev10013590m.g, Ciclev10018243m.g, Ciclev10006555m.g, Ciclev10032572m.g, Ciclev10003380m.g, Ciclev10010135m.g, Ciclev10022977m.g, Ciclev10004418m.g, Ciclev10006404m.g, Ciclev10006481m.g, Ciclev10030583m.g, Ciclev10004776m.g, Ciclev10010630m.g, Ciclev10032075m.g, Ciclev10030342m.g, Ciclev10023277m.g,
Ciclev10033895m.g, Ciclev10000018m.g, Ciclev10029365m.g, Ciclev10026725m.g, Ciclev10019883m.g, Ciclev10009015m.g, Ciclev10018876m.g, Ciclev10025278m.g, Ciclev10031007m.g, Ciclev10030376m.g, Ciclev10010616m.g, Ciclev10030308m.g, Ciclev10007867m.g, Ciclev10004594m.g, Ciclev10003857m.g, Ciclev10025241m.g, Ciclev10025780m.g, Ciclev10002830m.g, Ciclev10032639m.g, Ciclev10032896m.g, Ciclev10026765m.g, Ciclev10024661m.g, Ciclev10026978m.g, Ciclev10003752m.g, Ciclev10003982m.g,
Ciclev10008090m.g, Ciclev10027014m.g, Ciclev10000167m.g, Ciclev10026255m.g, Ciclev10022536m.g, Ciclev10022898m.g, Ciclev10014361m.g, Ciclev10005924m.g, Ciclev10011383m.g, Ciclev10031201m.g, Ciclev10002241m.g, Ciclev10006745m.g, Ciclev10004134m.g, Ciclev10013694m.g, Ciclev10008806m.g, Ciclev10005815m.g, Ciclev10028060m.g, Ciclev10027480m.g, Ciclev10015835m.g, Ciclev10028080m.g, Ciclev10007983m.g, Ciclev10024449m.g, Ciclev10016151m.g, Ciclev10018264m.g, Ciclev10022126m.g,
Ciclev10016259m.g, Ciclev10010445m.g, Ciclev10033157m.g, Ciclev10010728m.g, Ciclev10013372m.g, Ciclev10010791m.g, Ciclev10028219m.g, Ciclev10003973m.g, Ciclev10007416m.g, Ciclev10023307m.g, Ciclev10027563m.g, Ciclev10008870m.g, Ciclev10018574m.g, Ciclev10016377m.g, Ciclev10015972m.g, Ciclev10010341m.g, Ciclev10004317m.g, Ciclev10017202m.g, Ciclev10013948m.g, Ciclev10024825m.g, Ciclev10003690m.g, Ciclev10017541m.g, Ciclev10017450m.g, Ciclev10024327m.g, Ciclev10027764m.g,
Ciclev10003158m.g, Ciclev10030143m.g, Ciclev10014454m.g, Ciclev10026749m.g, Ciclev10014144m.g, Ciclev10010731m.g, Ciclev10003209m.g, Ciclev10033886m.g, Ciclev10021345m.g, Ciclev10029237m.g, Ciclev10002717m.g, Ciclev10021650m.g, Ciclev10011247m.g, Ciclev10024186m.g, Ciclev10024020m.g, Ciclev10027466m.g, Ciclev10025496m.g, Ciclev10004086m.g, Ciclev10004781m.g, Ciclev10024041m.g, Ciclev10003224m.g, Ciclev10032517m.g, Ciclev10024516m.g, Ciclev10002716m.g, Ciclev10016590m.g,
Ciclev10006483m.g, Ciclev10021209m.g, Ciclev10017674m.g, Ciclev10011477m.g, Ciclev10018315m.g, Ciclev10023138m.g, Ciclev10006609m.g, Ciclev10000464m.g, Ciclev10024577m.g, Ciclev10009473m.g, Ciclev10014084m.g, Ciclev10016899m.g, Ciclev10007387m.g, Ciclev10031806m.g, Ciclev10027484m.g, Ciclev10013040m.g, Ciclev10019354m.g, Ciclev10027857m.g, Ciclev10013503m.g, Ciclev10029093m.g, Ciclev10027721m.g, Ciclev10033238m.g, Ciclev10027333m.g, Ciclev10010602m.g, Ciclev10022574m.g,
Ciclev10026942m.g, Ciclev10018383m.g, Ciclev10008909m.g, Ciclev10013736m.g, Ciclev10022764m.g, Ciclev10013905m.g, Ciclev10008309m.g, Ciclev10009324m.g, Ciclev10025586m.g, Ciclev10019895m.g, Ciclev10010889m.g, Ciclev10024301m.g, Ciclev10033504m.g, Ciclev10005540m.g, Ciclev10017339m.g, Ciclev10003548m.g, Ciclev10019638m.g, Ciclev10010093m.g, Ciclev10028714m.g, Ciclev10018859m.g, Ciclev10018643m.g, Ciclev10033280m.g, Ciclev10025487m.g, Ciclev10020074m.g, Ciclev10028134m.g,
Ciclev10009447m.g, Ciclev10015813m.g, Ciclev10003770m.g, Ciclev10028658m.g, Ciclev10001894m.g, Ciclev10019033m.g, Ciclev10007864m.g, Ciclev10024541m.g, Ciclev10031583m.g, Ciclev10014363m.g, Ciclev10031784m.g, Ciclev10013832m.g, Ciclev10026687m.g, Ciclev10007247m.g, Ciclev10025084m.g, Ciclev10024062m.g, Ciclev10030293m.g, Ciclev10018200m.g, Ciclev10013606m.g, Ciclev10002055m.g, Ciclev10000884m.g, Ciclev10018823m.g, Ciclev10023088m.g, Ciclev10019165m.g, Ciclev10027402m.g,
Ciclev10030433m.g, Ciclev10032836m.g, Ciclev10001299m.g, Ciclev10013272m.g, Ciclev10025466m.g, Ciclev10000821m.g, Ciclev10025754m.g, Ciclev10005826m.g, Ciclev10015083m.g, Ciclev10000089m.g, Ciclev10025176m.g, Ciclev10026421m.g, Ciclev10025376m.g, Ciclev10023402m.g, Ciclev10010654m.g, Ciclev10028796m.g, Ciclev10029698m.g, Ciclev10009223m.g, Ciclev10033824m.g, Ciclev10031231m.g, Ciclev10000481m.g, Ciclev10005749m.g, Ciclev10029843m.g, Ciclev10029210m.g, Ciclev10004247m.g,
Ciclev10011295m.g, Ciclev10011087m.g, Ciclev10019057m.g, Ciclev10032948m.g, Ciclev10003390m.g, Ciclev10027047m.g, Ciclev10003600m.g, Ciclev10010380m.g, Ciclev10007065m.g, Ciclev10000060m.g, Ciclev10023577m.g, Ciclev10024539m.g, Ciclev10031635m.g, Ciclev10011445m.g, Ciclev10011973m.g, Ciclev10027932m.g, Ciclev10032190m.g, Ciclev10032202m.g, Ciclev10026244m.g, Ciclev10012810m.g, Ciclev10023983m.g, Ciclev10020528m.g, Ciclev10023286m.g, Ciclev10026925m.g, Ciclev10013662m.g,
Ciclev10009655m.g, Ciclev10006576m.g, Ciclev10023766m.g, Ciclev10004630m.g, Ciclev10022946m.g, Ciclev10007645m.g, Ciclev10033750m.g, Ciclev10016241m.g, Ciclev10016832m.g, Ciclev10005210m.g, Ciclev10030487m.g, Ciclev10017039m.g, Ciclev10029320m.g, Ciclev10019067m.g, Ciclev10021633m.g, Ciclev10004983m.g, Ciclev10004386m.g, Ciclev10001292m.g, Ciclev10031445m.g, Ciclev10003608m.g, Ciclev10003109m.g, Ciclev10002735m.g, Ciclev10020205m.g, Ciclev10015968m.g, Ciclev10003367m.g,
Ciclev10024893m.g, Ciclev10010603m.g, Ciclev10021859m.g, Ciclev10018661m.g, Ciclev10006102m.g, Ciclev10028783m.g, Ciclev10024581m.g, Ciclev10005160m.g, Ciclev10030168m.g, Ciclev10003790m.g, Ciclev10030229m.g, Ciclev10027550m.g, Ciclev10019617m.g, Ciclev10028984m.g, Ciclev10026374m.g, Ciclev10014153m.g, Ciclev10012757m.g, Ciclev10027587m.g, Ciclev10002541m.g, Ciclev10013568m.g, Ciclev10002359m.g, Ciclev10033283m.g, Ciclev10011985m.g, Ciclev10007134m.g, Ciclev10007850m.g,
Ciclev10013836m.g, Ciclev10013914m.g, Ciclev10018026m.g, Ciclev10023693m.g, Ciclev10003558m.g, Ciclev10032318m.g, Ciclev10003522m.g, Ciclev10025715m.g, Ciclev10021721m.g, Ciclev10015576m.g, Ciclev10017897m.g, Ciclev10005318m.g, Ciclev10025847m.g, Ciclev10014125m.g, Ciclev10032679m.g, Ciclev10027775m.g, Ciclev10026247m.g, Ciclev10018363m.g, Ciclev10024656m.g, Ciclev10002668m.g, Ciclev10029559m.g, Ciclev10003674m.g, Ciclev10027445m.g, Ciclev10010073m.g, Ciclev10026328m.g,
Ciclev10017672m.g, Ciclev10010779m.g, Ciclev10012558m.g, Ciclev10031968m.g, Ciclev10012055m.g, Ciclev10024532m.g, Ciclev10029856m.g, Ciclev10019977m.g, Ciclev10019383m.g, Ciclev10008657m.g, Ciclev10023791m.g, Ciclev10023815m.g, Ciclev10012376m.g, Ciclev10025548m.g, Ciclev10006577m.g, Ciclev10030260m.g, Ciclev10000736m.g, Ciclev10024849m.g, Ciclev10008619m.g, Ciclev10017153m.g, Ciclev10029051m.g, Ciclev10006407m.g, Ciclev10000704m.g, Ciclev10022655m.g, Ciclev10018828m.g,
Ciclev10006620m.g, Ciclev10007038m.g, Ciclev10030615m.g, Ciclev10017992m.g, Ciclev10025227m.g, Ciclev10017186m.g, Ciclev10027864m.g, Ciclev10000405m.g, Ciclev10017898m.g, Ciclev10015924m.g, Ciclev10030288m.g, Ciclev10032970m.g, Ciclev10021704m.g, Ciclev10010118m.g, Ciclev10003948m.g, Ciclev10027681m.g, Ciclev10013076m.g, Ciclev10011300m.g, Ciclev10001495m.g, Ciclev10000274m.g, Ciclev10017937m.g, Ciclev10018847m.g, Ciclev10021868m.g, Ciclev10028502m.g, Ciclev10008211m.g,
Ciclev10030135m.g, Ciclev10004172m.g, Ciclev10010448m.g, Ciclev10019648m.g, Ciclev10030092m.g, Ciclev10003694m.g, Ciclev10017317m.g, Ciclev10029177m.g, Ciclev10026602m.g, Ciclev10018885m.g, Ciclev10022186m.g, Ciclev10032936m.g, Ciclev10015338m.g, Ciclev10000335m.g, Ciclev10005581m.g, Ciclev10020218m.g, Ciclev10003949m.g, Ciclev10009411m.g, Ciclev10033926m.g, Ciclev10020133m.g, Ciclev10033781m.g, Ciclev10018088m.g, Ciclev10013314m.g, Ciclev10002910m.g, Ciclev10024410m.g,
Ciclev10024366m.g, Ciclev10024506m.g, Ciclev10022456m.g, Ciclev10032670m.g, Ciclev10016962m.g, Ciclev10031727m.g, Ciclev10014476m.g, Ciclev10009622m.g, Ciclev10011527m.g, Ciclev10031484m.g, Ciclev10027282m.g, Ciclev10032972m.g, Ciclev10010716m.g, Ciclev10005222m.g, Ciclev10028262m.g, Ciclev10026845m.g, Ciclev10030286m.g, Ciclev10004461m.g, Ciclev10010799m.g, Ciclev10011937m.g, Ciclev10026672m.g, Ciclev10014281m.g, Ciclev10005663m.g, Ciclev10011085m.g, Ciclev10014061m.g,
Ciclev10021141m.g, Ciclev10012014m.g, Ciclev10015313m.g, Ciclev10020951m.g, Ciclev10003596m.g, Ciclev10013601m.g, Ciclev10030561m.g, Ciclev10023774m.g, Ciclev10030739m.g, Ciclev10023226m.g, Ciclev10010395m.g, Ciclev10007910m.g, Ciclev10007003m.g, Ciclev10024908m.g, Ciclev10013116m.g, Ciclev10032618m.g, Ciclev10007103m.g, Ciclev10015870m.g, Ciclev10028858m.g, Ciclev10018034m.g, Ciclev10021787m.g, Ciclev10033539m.g, Ciclev10015481m.g, Ciclev10026599m.g, Ciclev10010619m.g,
Ciclev10002858m.g, Ciclev10016401m.g, Ciclev10009941m.g, Ciclev10024521m.g, Ciclev10014117m.g, Ciclev10024873m.g, Ciclev10005905m.g, Ciclev10024230m.g, Ciclev10030449m.g, Ciclev10003404m.g, Ciclev10021970m.g, Ciclev10013908m.g, Ciclev10029888m.g, Ciclev10030604m.g, Ciclev10006524m.g, Ciclev10001759m.g, Ciclev10004131m.g, Ciclev10009987m.g, Ciclev10008463m.g, Ciclev10022852m.g, Ciclev10033892m.g, Ciclev10008890m.g, Ciclev10012971m.g, Ciclev10027624m.g, Ciclev10010538m.g,
Ciclev10021908m.g, Ciclev10017579m.g, Ciclev10014739m.g, Ciclev10000566m.g, Ciclev10009892m.g, Ciclev10000893m.g, Ciclev10016383m.g, Ciclev10000599m.g, Ciclev10021400m.g, Ciclev10031215m.g, Ciclev10017658m.g, Ciclev10010431m.g, Ciclev10033094m.g, Ciclev10030421m.g, Ciclev10013673m.g, Ciclev10013346m.g, Ciclev10000500m.g, Ciclev10019782m.g, Ciclev10007061m.g, Ciclev10005466m.g, Ciclev10007776m.g, Ciclev10032537m.g, Ciclev10012175m.g, Ciclev10009689m.g, Ciclev10029299m.g,
Ciclev10022440m.g, Ciclev10019548m.g, Ciclev10006027m.g, Ciclev10033497m.g, Ciclev10006181m.g, Ciclev10028136m.g, Ciclev10010164m.g, Ciclev10023342m.g, Ciclev10002026m.g, Ciclev10026963m.g, Ciclev10023651m.g, Ciclev10019494m.g, Ciclev10027096m.g, Ciclev10027007m.g, Ciclev10007529m.g, Ciclev10010221m.g, Ciclev10028582m.g, Ciclev10003194m.g, Ciclev10027141m.g, Ciclev10011170m.g, Ciclev10031216m.g, Ciclev10030127m.g, Ciclev10031433m.g, Ciclev10027051m.g, Ciclev10015912m.g,
Ciclev10015497m.g, Ciclev10022347m.g, Ciclev10030155m.g, Ciclev10004791m.g, Ciclev10031427m.g, Ciclev10009957m.g, Ciclev10024407m.g, Ciclev10012329m.g, Ciclev10004901m.g, Ciclev10004873m.g, Ciclev10011724m.g, Ciclev10007548m.g, Ciclev10019199m.g, Ciclev10000565m.g, Ciclev10013808m.g, Ciclev10015723m.g, Ciclev10016356m.g, Ciclev10024592m.g, Ciclev10024465m.g, Ciclev10014750m.g, Ciclev10020352m.g, Ciclev10033850m.g, Ciclev10032396m.g, Ciclev10000339m.g, Ciclev10000715m.g,
Ciclev10021220m.g, Ciclev10017916m.g, Ciclev10030374m.g, Ciclev10014787m.g, Ciclev10013015m.g, Ciclev10019600m.g, Ciclev10027262m.g, Ciclev10017227m.g, Ciclev10009314m.g, Ciclev10013651m.g, Ciclev10017778m.g, Ciclev10018467m.g, Ciclev10006749m.g, Ciclev10027591m.g, Ciclev10008524m.g, Ciclev10029926m.g, Ciclev10032269m.g, Ciclev10004233m.g, Ciclev10031173m.g, Ciclev10011760m.g, Ciclev10027874m.g, Ciclev10015195m.g, Ciclev10015901m.g, Ciclev10007004m.g, Ciclev10024633m.g
